MapMan bin: Protein biosynthesis > organelle machinery > mitochondrial ribosome > small ribosomal subunit proteome > component mtRPS15
Species: Vaccinium macrocarpon
Database: MapMan bin assignment (PLAZA 5.0)
Identifier: 17.7.1.2.13
Parent bin: Protein biosynthesis > organelle machinery > mitochondrial ribosome > small ribosomal subunit proteome

Genes assigned to this bin (2):
- vmacro19035
- vmacro17364
